Organism: Brachybacterium avium. Proteins placed by automatic annotation (unreviewed entries).

Sub-pathway: UDP from UMP (UMPK route)
Step 1 of 1: UMP kinase (EC 2.7.4.22). Genes: pyrH (CFK39_13070, A0A220UEF3)
  UMP + ATP = UDP + ADP [RHEA:24400]

Sub-pathway: CTP from UDP
Step 2 of 2: CTP synthase (glutamine hydrolyzing) (EC 6.3.4.2). Genes: pyrG (CFK39_14760, A0A220UGC9)
  UTP + L-glutamine + ATP + H2O = CTP + L-glutamate + ADP + phosphate + 2 H(+) [RHEA:26426]
  L-glutamine + H2O = L-glutamate + NH4(+) [RHEA:15889]
  UTP + NH4(+) + ATP = CTP + ADP + phosphate + 2 H(+) [RHEA:16597]

Pathway: CTP biosynthesis via de novo pathway (pyrimidine metabolism) in Brachybacterium avium.
